A KEGG organism pathway
Organism: Paraburkholderia sprentiae (Prokaryotes > Bacteria > Betaproteobacteria > Paraburkholderia)
The steps and any description are KEGG's general ones. This genome's genes are matched to them by orthology.

## Genes
- BJG93_15135: RNA pyrophosphohydrolase [K08311; EC 3.6.1.-]
- BJG93_01565: Rne/Rng family ribonuclease [K08300; EC 3.1.26.12]
- eno (BJG93_03035): phosphopyruvate hydratase [K01689; EC 4.2.1.11]
- pnp (BJG93_07895): polyribonucleotide nucleotidyltransferase [K00962; EC 2.7.7.8]
- BJG93_15725: DEAD/DEAH box helicase [K11927; EC 5.6.2.7]
- BJG93_03715: DEAD/DEAH box helicase [K11927; EC 5.6.2.7]
- BJG93_08330: DEAD/DEAH box helicase [K11927; EC 5.6.2.7]
- rnr (BJG93_06440): ribonuclease R [K12573; EC 3.1.13.1]
- recQ (BJG93_13985): DNA helicase RecQ [K03654; EC 5.6.2.4]
- BJG93_30920: ATP-dependent DNA helicase [K03654; EC 5.6.2.4]
- rho (BJG93_05870): transcription termination factor Rho [K03628]
- dnaK (BJG93_10375): molecular chaperone DnaK [K04043]
- groL (BJG93_09890): chaperonin GroEL [K04077; EC 5.6.1.7]
- hfq (BJG93_03155): RNA chaperone Hfq [K03666]
- hfq (BJG93_06765): RNA chaperone Hfq [K03666]
- ppk1 (BJG93_01935): polyphosphate kinase 1 [K00937; EC 2.7.4.1]
- ppk2 (BJG93_23295): polyphosphate kinase 2 [K22468; EC 2.7.4.34]
- ppk2 (BJG93_19785): polyphosphate kinase 2 [K22468; EC 2.7.4.34]
- pcnB (BJG93_10345): polynucleotide adenylyltransferase PcnB [K00970; EC 2.7.7.19]

Name of this pathway: RNA degradation - Paraburkholderia sprentiae
KEGG pathway pspw03018
Class: Genetic Information Processing > Folding, sorting and degradation
